Arginine and proline metabolism - Hoeflea alexandrii
KEGG pathway hoax00330
Organism: Hoeflea alexandrii (Prokaryotes > Bacteria > Alphaproteobacteria > Hoeflea)
Derived from the reference map by orthology, which does not show that the pathway is active here.
Only part of this genome's gene assignments is listed here.
Class: Metabolism > Amino acid metabolism

[Proline biosynthesis, glutamate => proline (module M00015, complete in this genome)]
1. L-Glutamate => L-Glutamyl 5-phosphate. ATP + L-Glutamate <=> ADP + L-Glutamyl 5-phosphate (R00239, EC 2.7.2.11). Catalysed by glutamate 5-kinase: proB (ABWH89_04330).
2. L-Glutamyl 5-phosphate => L-Glutamate 5-semialdehyde. Reaction R03313.
3. L-Glutamate 5-semialdehyde <=> (S)-1-Pyrroline-5-carboxylate. L-Glutamate 5-semialdehyde <=> (S)-1-Pyrroline-5-carboxylate + H2O (R03314). Non-enzymatic.
4. (S)-1-Pyrroline-5-carboxylate <=> L-Proline. L-Proline + NADP+ <=> (S)-1-Pyrroline-5-carboxylate + NADPH + H+ (R01251, EC 1.5.1.2). Catalysed by pyrroline-5-carboxylate reductase: proC (ABWH89_09025).

[Proline degradation, proline => glutamate (module M00970, complete in this genome)]
1. L-Proline => (S)-1-Pyrroline-5-carboxylate. L-Proline + Quinone <=> (S)-1-Pyrroline-5-carboxylate + Hydroquinone (R01253, EC 1.5.5.2). Catalysed by RHH-type transcriptional regulator, proline utilization regulon repressor / proline dehydrogenase / delta 1-pyrroline-5-carboxylate dehydrogenase: putA (ABWH89_08620).
2. (S)-1-Pyrroline-5-carboxylate <=> L-Glutamate 5-semialdehyde. L-Glutamate 5-semialdehyde <=> (S)-1-Pyrroline-5-carboxylate + H2O (R03314). Non-enzymatic.
3. L-Glutamate 5-semialdehyde => L-Glutamate. L-Glutamate 5-semialdehyde + NADP+ + H2O <=> L-Glutamate + NADPH + H+ (R13148, EC 1.2.1.88). Catalysed by RHH-type transcriptional regulator, proline utilization regulon repressor / proline dehydrogenase / delta 1-pyrroline-5-carboxylate dehydrogenase: putA.

[Further reactions]
- Agmatine => Putrescine. Agmatine + H2O <=> Putrescine + Urea (R01157, EC 3.5.3.11). Catalysed by agmatinase: speB (ABWH89_17295).
- N4-Acetylaminobutanal => 4-Acetamidobutanoate. N4-Acetylaminobutanal + NAD+ + H2O <=> 4-Acetamidobutanoate + NADH + H+ (R05050, EC 1.2.1.3). Catalysed by aldehyde dehydrogenase (NAD+): ABWH89_02440.
- (S)-1-Pyrroline-5-carboxylate <=> L-Proline. L-Proline + NAD+ <=> (S)-1-Pyrroline-5-carboxylate + NADH + H+ (R01248, EC 1.5.1.2). Catalysed by pyrroline-5-carboxylate reductase: proC.
- L-Arginine => L-Ornithine. L-Arginine + H2O <=> L-Ornithine + Urea (R00551, EC 3.5.3.1). Catalysed by arginase: rocF (ABWH89_22400).
- 4-Guanidinobutanamide => 4-Guanidinobutanoate. 4-Guanidinobutanamide + H2O <=> 4-Guanidinobutanoate + Ammonia (R03180, EC 3.5.1.4). Catalysed by amidase: ABWH89_02950.
- 4-Aminobutyraldehyde => 4-Aminobutanoate. 4-Aminobutyraldehyde + NADP+ + H2O <=> 4-Aminobutanoate + NADPH + H+ (R01986, EC 1.2.1.3). Catalysed by aldehyde dehydrogenase (NAD+): ABWH89_02440.
- 4-Aminobutyraldehyde => 4-Aminobutanoate. 4-Aminobutyraldehyde + NAD+ + H2O <=> 4-Aminobutanoate + NADH + H+ (R02549, EC 1.2.1.3). Catalysed by aldehyde dehydrogenase (NAD+): ABWH89_02440.
- N-Methylhydantoin <=> N-Carbamoylsarcosine. ATP + N-Methylhydantoin + 2 H2O <=> ADP + Orthophosphate + N-Carbamoylsarcosine (R03187, EC 3.5.2.14). Catalysed by N-methylhydantoinase B: ABWH89_05970, ABWH89_07465.
- L-Glutamate 5-semialdehyde => L-Glutamate. L-Glutamate 5-semialdehyde + NAD+ + H2O <=> L-Glutamate + NADH + H+ (R00245, EC 1.2.1.88). Catalysed by RHH-type transcriptional regulator, proline utilization regulon repressor / proline dehydrogenase / delta 1-pyrroline-5-carboxylate dehydrogenase: putA.
- (S)-1-Pyrroline-5-carboxylate => L-Glutamate. (S)-1-Pyrroline-5-carboxylate + NAD+ + 2 H2O <=> L-Glutamate + NADH + H+ (R00707, EC 1.2.1.88). Catalysed by RHH-type transcriptional regulator, proline utilization regulon repressor / proline dehydrogenase / delta 1-pyrroline-5-carboxylate dehydrogenase: putA.
- L-1-Pyrroline-3-hydroxy-5-carboxylate => Hydroxyproline. Hydroxyproline + NAD+ <=> L-1-Pyrroline-3-hydroxy-5-carboxylate + NADH + H+ (R03291, EC 1.5.1.2). Catalysed by pyrroline-5-carboxylate reductase: proC.
- L-1-Pyrroline-3-hydroxy-5-carboxylate => Hydroxyproline. Hydroxyproline + NADP+ <=> L-1-Pyrroline-3-hydroxy-5-carboxylate + NADPH + H+ (R03293, EC 1.5.1.2). Catalysed by pyrroline-5-carboxylate reductase: proC.
- L-4-Hydroxyglutamate semialdehyde => L-erythro-4-Hydroxyglutamate. L-erythro-4-Hydroxyglutamate + NADH + H+ <=> L-4-Hydroxyglutamate semialdehyde + NAD+ + H2O (R05051, EC 1.2.1.88). Catalysed by RHH-type transcriptional regulator, proline utilization regulon repressor / proline dehydrogenase / delta 1-pyrroline-5-carboxylate dehydrogenase: putA.
- L-1-Pyrroline-3-hydroxy-5-carboxylate => L-erythro-4-Hydroxyglutamate. L-1-Pyrroline-3-hydroxy-5-carboxylate + NAD+ + 2 H2O <=> L-erythro-4-Hydroxyglutamate + NADH + H+ (R04444, EC 1.2.1.88). Catalysed by RHH-type transcriptional regulator, proline utilization regulon repressor / proline dehydrogenase / delta 1-pyrroline-5-carboxylate dehydrogenase: putA.
- L-1-Pyrroline-3-hydroxy-5-carboxylate => L-erythro-4-Hydroxyglutamate. L-1-Pyrroline-3-hydroxy-5-carboxylate + NADP+ + 2 H2O <=> L-erythro-4-Hydroxyglutamate + NADPH + H+ (R04445, EC 1.2.1.88). Catalysed by RHH-type transcriptional regulator, proline utilization regulon repressor / proline dehydrogenase / delta 1-pyrroline-5-carboxylate dehydrogenase: putA.
- Peptide => L-Proline. Peptide + H2O <=> L-Proline + Peptide (R00135, EC 3.4.11.5). Catalysed by proline iminopeptidase: pip (ABWH89_11550).

[Modules complete in this genome]
- Polyamine biosynthesis, arginine => ornithine => putrescine (M00134)
- Proline biosynthesis, glutamate => proline (M00015)
- Proline degradation, proline => glutamate (M00970)
